# Chromatin organisation > post-translational histone modification > PRC1 bifunctional histone ubiquitination and methylation reader complex > core components > modification writer component BMI1

Organism: Punica granatum
Source: MapMan bin assignment (PLAZA 5.0)

Genes assigned to this bin (1):
- PGR142G3379

Identifier: 12.3.6.1.1
Parent bin: Chromatin organisation > post-translational histone modification > PRC1 bifunctional histone ubiquitination and methylation reader complex > core components
